Organism: Dioscorea dumetorum
Source: MapMan bin assignment (PLAZA 5.0)

Scaffold component (2):
DDU049G0336, DDU479G0278

Target binding component (16):
DDU274G0391, DDU080G0006, DDU689G0120, DDU002G0618, DDU879G0154, DDU618G0013, DDU613G0820, DDU314G0269, DDU909G0001, DDU002G0568, DDU229G0003, DDU643G0109, DDU230G0009, DDU643G0101, DDU421G0026, DDU643G0098

UBQ-E2-recruiting component RBX1 (3):
DDU512G0077, DDU556G1183, DDU728G0014

F-BOX substrate adaptor activities (70):
DDU002G0330, DDU060G0004, DDU062G0001, DDU077G0010, DDU082G0021, DDU152G0013, DDU209G0003, DDU221G0002, DDU231G0010, DDU240G0022, DDU241G0018, DDU256G0449, DDU258G0007, DDU259G0023, DDU269G0001, DDU272G0296, DDU272G0324, DDU272G0568, DDU273G0001, DDU274G0102, DDU274G0357, DDU274G0368, DDU274G0600, DDU274G0606, DDU314G0066,
DDU314G0454, DDU319G0015, DDU323G0046, DDU327G0012, DDU367G0001, DDU407G0211, DDU407G0526, DDU429G0005, DDU430G0048, DDU469G0224, DDU473G0035, DDU473G0131, DDU474G0006, DDU479G0082, DDU479G0291, DDU482G0093, DDU494G0012, DDU506G0332, DDU509G0266, DDU512G0291, DDU524G0028, DDU524G0465, DDU546G0007, DDU550G0726, DDU556G0011,
DDU556G0042, DDU556G0692, DDU556G1335, DDU565G0358, DDU681G0221, DDU689G0460, DDU693G0243, DDU693G0552, DDU711G0008, DDU739G0230, DDU775G0016, DDU775G0215, DDU775G0334, DDU779G0014, DDU867G0002, DDU879G0046, DDU888G0014, DDU902G0009, DDU904G0018, DDU911G0011

Adaptor exchange factor (1):
DDU445G0119

MapMan bin: Protein homeostasis > ubiquitin-proteasome system > ubiquitin-fold protein conjugation > Cullin-based ubiquitylation complexes > SKP1-CUL1-FBX (SCF) E3 ubiquitin ligase complexes
Identifier: 19.2.2.8.1
Parent bin: Protein homeostasis > ubiquitin-proteasome system > ubiquitin-fold protein conjugation > Cullin-based ubiquitylation complexes
Child terms with annotated genes: Protein homeostasis > ubiquitin-proteasome system > ubiquitin-fold protein conjugation > Cullin-based ubiquitylation complexes > SKP1-CUL1-FBX (SCF) E3 ubiquitin ligase complexes > scaffold component CUL1/CUL2 (2); Protein homeostasis > ubiquitin-proteasome system > ubiquitin-fold protein conjugation > Cullin-based ubiquitylation complexes > SKP1-CUL1-FBX (SCF) E3 ubiquitin ligase complexes > target protein binding component SKP1/ASK1 (16); Protein homeostasis > ubiquitin-proteasome system > ubiquitin-fold protein conjugation > Cullin-based ubiquitylation complexes > SKP1-CUL1-FBX (SCF) E3 ubiquitin ligase complexes > UBQ-E2-recruiting component RBX1 (3); Protein homeostasis > ubiquitin-proteasome system > ubiquitin-fold protein conjugation > Cullin-based ubiquitylation complexes > SKP1-CUL1-FBX (SCF) E3 ubiquitin ligase complexes > F-BOX substrate adaptor activities (70); Protein homeostasis > ubiquitin-proteasome system > ubiquitin-fold protein conjugation > Cullin-based ubiquitylation complexes > SKP1-CUL1-FBX (SCF) E3 ubiquitin ligase complexes > adaptor protein exchange factor (CAND1) (1)
